Organism: Schistocephalus solidus. Proteins placed by automatic annotation (unreviewed entries).

Sub-pathway: CDP-diacylglycerol from sn-glycerol 3-phosphate
Step 3 of 3: phosphatidate cytidylyltransferase (EC 2.7.7.41). Genes: SSLN_LOCUS16607 (A0A183TJF9), SSLN_LOCUS17285 (A0A183TLD7)
  a 1,2-diacyl-sn-glycero-3-phosphate + CTP + H(+) = a CDP-1,2-diacyl-sn-glycerol + diphosphate [RHEA:16229]

Not placed at a step:
Other members. Genes: SSLN_LOCUS7074 (A0A183SS76)

Pathway: CDP-diacylglycerol biosynthesis (phospholipid metabolism) in Schistocephalus solidus.
